Galactose metabolism in Salipiger thiooxidans

Class: Carbohydrate metabolism. Proteins placed by automatic annotation (unreviewed entries).

Member: UDP-glucose 4-epimerase (EC 5.1.3.2). Genes: SAMN04488105_103334 (A0A1G7CUZ6)
  UDP-alpha-D-glucose = UDP-alpha-D-galactose [RHEA:22168]
